KBTBD6: predicted functional interactions
Reactome functional interaction network. Organism: Homo sapiens.

- KBTBD6 has a predicted functional interaction (classifier score) with KBTBD7 (0.95).